# Protein translocation > nucleus > nucleocytoplasmic transport > cargo receptor activities > import karyopherin (SAD2/EMA1)

Organism: Chlamydomonas reinhardtii
Source: MapMan bin assignment (PLAZA 5.0)

Genes assigned to this bin (1):
- CHLRE_13g562450v5 (uncharacterized protein)

Identifier: 23.5.1.2.8
Parent bin: Protein translocation > nucleus > nucleocytoplasmic transport > cargo receptor activities
